5-phospho-alpha-D-ribose 1-diphosphate biosynthesis in Bacillus velezensis FZB42

Class: Metabolic intermediate biosynthesis. Proteins placed by automatic annotation (unreviewed entries).

Sub-pathway: 5-phospho-alpha-D-ribose 1-diphosphate from D-ribose 5-phosphate (route I)
Step 1 of 1: ribose-phosphate diphosphokinase (EC 2.7.6.1). Genes: prs (RBAM_000600, A7Z0H4)
  D-ribose 5-phosphate + ATP = 5-phospho-alpha-D-ribose 1-diphosphate + AMP + H(+) [RHEA:15609]

Not placed at a step:
Member: phosphopentomutase (EC 5.4.2.7). Genes: deoB (RBAM_021610, A7Z696)
  2-deoxy-alpha-D-ribose 1-phosphate = 2-deoxy-D-ribose 5-phosphate [RHEA:27658]
  alpha-D-ribose 1-phosphate = D-ribose 5-phosphate [RHEA:18793]
